Organism: Methylacidimicrobium AP8, genome GCF_903064525.1 (Verrucomicrobiota); 3 of 27 orthologous groups of one pathway present.

- GspE, Type II secretion system/type IV pilus assembly ATPase GspE/PulE/PilB (COG2804): MTHMO_RS05510 (WP_237394789.1, 693 aa)
- PilF, Type IV pilus assembly pilotin PilF, contains TPR repeats (COG3063): MTHMO_RS09425 (WP_202214546.1, 227 aa)
- PilT, Type IV pilus retraction ATPase PilT/PilU (COG2805): MTHMO_RS10690 (WP_202214761.1, 433 aa), MTHMO_RS10695 (WP_202214762.1, 361 aa)
Not found in this genome: EpsS (COG6003), FimT (COG4970), GspC (COG3031), GspD (COG1450), GspF (COG1459), GspL (COG4972), GspM (COG3166), GspN (COG6001), GspO (COG1989), GspO (COG2165), GspS (COG6002), ComE (COG4796), PulJ (COG4795), PilO (COG3167), FimV (COG3170), PilA (COG4969), PilE (COG4968), PilJ (COG6004), PilV (COG4967), PilW (COG4966), PilX (COG4726), PilY1 (COG3419), PilX2 (COG6006), PilY2 (COG6005)

Pathway or system: Type II secretion/Type IV pili.
